One carbon pool by folate in Lelliottia amnigena
Subsystem of Lelliottia_amnigena_S34_bc34__testmultiplegenomes_RAST_fbamodel_SEED_model (TheMEMOLab/SalmonMicrobialGenomeAtlas_SMGA), a genome-scale metabolic model of Lelliottia amnigena. It holds 8 reactions and 10 genes.
The model file names no subsystems; reactions are grouped by the subsystem or pathway that their identifiers have in BiGG, VMH, KEGG or MetaCyc, so a group may be only a fragment of its pathway.

1. 5-methyltetrahydrofolate:NADP+ oxidoreductase (rxn00910_c0), EC 1.5.1.20
   NADP + 5-Methyltetrahydrofolate <=> NADPH + H+ + 5-10-Methylenetetrahydrofolate  (cytosol_0)
   Genes: Lelliottia_amnigena_S34_bc34__testmultiplegenomes.RAST.CDS.4669

2. 5,10-methylenetetrahydrofolate:NADP+ oxidoreductase (rxn00907_c0), EC 1.5.1.5
   NADP + 5-10-Methylenetetrahydrofolate <=> NADPH + 5-10-Methenyltetrahydrofolate  (cytosol_0)
   Genes: Lelliottia_amnigena_S34_bc34__testmultiplegenomes.RAST.CDS.36 or Lelliottia_amnigena_S34_bc34__testmultiplegenomes.RAST.CDS.35

3. 5,10-Methenyltetrahydrofolate 5-hydrolase(decyclizing) (rxn01211_c0), EC 3.5.4.9
   H2O + 5-10-Methenyltetrahydrofolate <=> H+ + 10-Formyltetrahydrofolate  (cytosol_0)
   Genes: Lelliottia_amnigena_S34_bc34__testmultiplegenomes.RAST.CDS.36 or Lelliottia_amnigena_S34_bc34__testmultiplegenomes.RAST.CDS.35

4. rxn03005 (rxn03005_c0), EC 2.1.2.2
   2 H+ + Tetrahydrofolate + N-Formyl-GAR <=> H2O + 5-10-Methenyltetrahydrofolate + GAR  (cytosol_0)
   Genes: Lelliottia_amnigena_S34_bc34__testmultiplegenomes.RAST.CDS.3152

5. S Aminomethyldihydrolipoylprotein 6S tetrahydrofolate aminomethyltransferase ammonia forming (rxn01652_c0), EC 2.1.2.10
   H2O + 5-10-Methenyltetrahydrofolate <=> H+ + 5-Formyltetrahydrofolate  (cytosol_0)
   Genes: Lelliottia_amnigena_S34_bc34__testmultiplegenomes.RAST.CDS.3239 or Lelliottia_amnigena_S34_bc34__testmultiplegenomes.RAST.CDS.3237 or Lelliottia_amnigena_S34_bc34__testmultiplegenomes.RAST.CDS.3238

6. 5-Formyltetrahydrofolate cyclo-ligase (ADP-forming) (rxn01653_c0), EC 6.3.3.2
   ATP + 5-Formyltetrahydrofolate => ADP + Phosphate + 5-10-Methenyltetrahydrofolate  (cytosol_0)
   Genes: Lelliottia_amnigena_S34_bc34__testmultiplegenomes.RAST.CDS.3728

7. 5,6,7,8-Tetrahydrofolate:NADP+ oxidoreductase (rxn00686_c0), EC 1.5.1.3
   NADP + Tetrahydrofolate <=> NADPH + H+ + Dihydrofolate  (cytosol_0)
   Genes: Lelliottia_amnigena_S34_bc34__testmultiplegenomes.RAST.CDS.1227 or Lelliottia_amnigena_S34_bc34__testmultiplegenomes.RAST.CDS.5617

8. Dihydrofolate:NADP+ oxidoreductase (rxn01602_c0), EC 1.5.1.3
   NADP + Dihydrofolate <=> NADPH + H+ + Folate  (cytosol_0)
   Genes: Lelliottia_amnigena_S34_bc34__testmultiplegenomes.RAST.CDS.1227 or Lelliottia_amnigena_S34_bc34__testmultiplegenomes.RAST.CDS.5617

Genes: Lelliottia_amnigena_S34_bc34__testmultiplegenomes.RAST.CDS.4669, Lelliottia_amnigena_S34_bc34__testmultiplegenomes.RAST.CDS.36, Lelliottia_amnigena_S34_bc34__testmultiplegenomes.RAST.CDS.35, Lelliottia_amnigena_S34_bc34__testmultiplegenomes.RAST.CDS.3728, Lelliottia_amnigena_S34_bc34__testmultiplegenomes.RAST.CDS.3152, Lelliottia_amnigena_S34_bc34__testmultiplegenomes.RAST.CDS.3239, Lelliottia_amnigena_S34_bc34__testmultiplegenomes.RAST.CDS.3237, Lelliottia_amnigena_S34_bc34__testmultiplegenomes.RAST.CDS.3238, Lelliottia_amnigena_S34_bc34__testmultiplegenomes.RAST.CDS.1227, Lelliottia_amnigena_S34_bc34__testmultiplegenomes.RAST.CDS.5617